Lysine biosynthesis in Sphingobium baderi DE 13
Subsystem of EMBL GEMs Sphingobium baderi DE 13, a genome-scale metabolic model of Sphingobium baderi DE 13. It holds 3 reactions and 2 genes.
The model file names no subsystems; reactions are grouped by the subsystem or pathway that their identifiers have in BiGG, VMH, KEGG or MetaCyc, so a group may be only a fragment of its pathway.

1. L-2,3,4,5-tetrahydrodipicolinate N2-acetyltransferase, EC 2.3.1.89
   Acetyl-CoA + H2O + 2,3,4,5-Tetrahydrodipicolinate → CoA + N-Acetyl-L-2-amino-6-oxopimelate  (cytosol)
   Genes: WP_062063006.1

2. E N-acetyl-L,L-diaminopimelate aminotransferase, EC 2.6.1.-
   L-Glutamate + N-Acetyl-L-2-amino-6-oxopimelate ⇌ 2-Oxoglutarate + N6-Acetyl-LL-2,6-diaminoheptanedioate  (cytosol)
   Genes: WP_062063415.1

3. N-acetyl-L,L-diaminopimelate deacetylase, EC 3.5.1.47
   H2O + N6-Acetyl-LL-2,6-diaminoheptanedioate ⇌ LL-2,6-Diaminoheptanedioate + Acetate  (cytosol)